AGORA2 Actinomyces massiliensis F0489: Phenylalanine metabolism
Organism: Actinomyces massiliensis F0489
9 reactions and 11 genes.

- D-Erythrose 4-phosphate + H2O + Phosphoenolpyruvate → 2-Dehydro-3-deoxy-D-arabino-heptonate 7-phosphate + phosphate in the cytosol. 3-deoxy-D-arabino-heptulosonate 7-phosphate synthetase (EC 4.1.2.15), encoded by unknown gene and (HMPREF1318_RS15260 or HMPREF1318_RS13555) and unknown gene. MetaNetX MNXR1486.
- 2-Dehydro-3-deoxy-D-arabino-heptonate 7-phosphate → 3-Dehydroquinate + phosphate in the cytosol. 3-dehydroquinate synthase (EC 4.2.3.4), encoded by HMPREF1318_RS02350. MetaNetX MNXR1594.
- 3-Dehydroquinate → 3-Dehydroshikimate + H2O in the cytosol. 3-dehydroquinate dehydratase, irreversible (EC 4.2.1.10), encoded by HMPREF1318_RS13220. MetaNetX MNXR55233.
- 3-Dehydroshikimate + H+ + NADPH ⇌ NADP+ + Shikimate in the cytosol. shikimate dehydrogenase (EC 1.1.1.25), encoded by HMPREF1318_RS02360 or HMPREF1318_RS01525. MetaNetX MNXR55917.
- L-Arogenate + Oxaloacetate ⇌ L-aspartate + Prephenate in the cytosol. L-arogenate:2-oxoglutarate aminotransferase (EC 2.6.1.57), encoded by HMPREF1318_RS08760. MetaNetX MNXR8691.
- H+ + Prephenate → CO2 + H2O + keto-phenylpyruvate in the cytosol. prephenate dehydratase (EC 4.2.1.51), encoded by HMPREF1318_RS07890. MetaNetX MNXR4404.
- 2-Oxoglutarate + L-phenylalanine ⇌ L-glutamate + keto-phenylpyruvate in the cytosol. Phenylalanine Transaminase (EC 2.6.1.1, 2.6.1.42, 2.6.1.5, 2.6.1.57, 2.6.1.58, 2.6.1.9), encoded by HMPREF1318_RS08760 and HMPREF1318_RS07270. Rhea 25155; KEGG R00694; MetaNetX MNXR102631.
- Phosphoenolpyruvate + Shikimate 5-phosphate ⇌ 5-O-(1-Carboxyvinyl)-3-phosphoshikimate + phosphate in the cytosol. 3-phosphoshikimate 1-carboxyvinyltransferase (EC 2.5.1.19), encoded by HMPREF1318_RS10720. MetaNetX MNXR4464.
- 5-O-(1-Carboxyvinyl)-3-phosphoshikimate → chorismate + phosphate in the cytosol. chorismate synthase (EC 4.2.3.5), encoded by HMPREF1318_RS02355. MetaNetX MNXR1160.